Organism: Fusobacterium ulcerans 12-1B. Proteins placed by automatic annotation (unreviewed entries).

Sub-pathway: (S)-tetrahydrodipicolinate from L-aspartate
Step 1 of 4: aspartate kinase (EC 2.7.2.4). Genes: HMPREF0402_01177 (H1PRY4), HMPREF0402_01374 (H1PSI1)
  L-aspartate + ATP = 4-phospho-L-aspartate + ADP [RHEA:23776]
Step 2 of 4: aspartate-semialdehyde dehydrogenase (EC 1.2.1.11). Genes: asd (HMPREF0402_01176, H1PRY3), asd (HMPREF0402_01375, H1PSI2)
  L-aspartate 4-semialdehyde + phosphate + NADP(+) = 4-phospho-L-aspartate + NADPH + H(+) [RHEA:24284]
Step 3 of 4: 4-hydroxy-tetrahydrodipicolinate synthase (EC 4.3.3.7). Genes: dapA (HMPREF0402_01175, H1PRY2), dapA (HMPREF0402_02355, H1PVB2)
  L-aspartate 4-semialdehyde + pyruvate = (2S,4S)-4-hydroxy-2,3,4,5-tetrahydrodipicolinate + H2O + H(+) [RHEA:34171]
Step 4 of 4: 4-hydroxy-tetrahydrodipicolinate reductase (EC 1.17.1.8). Genes: dapB (HMPREF0402_01174, H1PRY1)
  (S)-2,3,4,5-tetrahydrodipicolinate + NADP(+) + H2O = (2S,4S)-4-hydroxy-2,3,4,5-tetrahydrodipicolinate + NADPH + H(+) [RHEA:35331]
  (S)-2,3,4,5-tetrahydrodipicolinate + NAD(+) + H2O = (2S,4S)-4-hydroxy-2,3,4,5-tetrahydrodipicolinate + NADH + H(+) [RHEA:35323]

Sub-pathway: LL-2,6-diaminopimelate from (S)-tetrahydrodipicolinate (succinylase route)
Step 3 of 3: succinyl-diaminopimelate desuccinylase (EC 3.5.1.18). Genes: HMPREF0402_00748 (H1PQQ5)
  N-succinyl-(2S,6S)-2,6-diaminopimelate + H2O = (2S,6S)-2,6-diaminopimelate + succinate [RHEA:22608]

Sub-pathway: DL-2,6-diaminopimelate from LL-2,6-diaminopimelate
Step 1 of 1: diaminopimelate epimerase (EC 5.1.1.7). Genes: dapF (HMPREF0402_00392, H1PPP9)
  (2S,6S)-2,6-diaminopimelate = meso-2,6-diaminopimelate [RHEA:15393]

Sub-pathway: L-lysine from DL-2,6-diaminopimelate
Step 1 of 1: diaminopimelate decarboxylase (EC 4.1.1.20). Genes: lysA (HMPREF0402_00395, H1PPQ2)
  meso-2,6-diaminopimelate + H(+) = L-lysine + CO2 [RHEA:15101]

Pathway: L-lysine biosynthesis via DAP pathway (amino-acid biosynthesis) in Fusobacterium ulcerans 12-1B.
